Phosphonate and phosphinate metabolism in Cryptobacterium sp. CAG:338 (metagenomic species pangenome msp_0595)
Subsystem of Gut microbiome atlas model msp_0595, a genome-scale metabolic model of Cryptobacterium sp. CAG:338 (metagenomic species pangenome msp_0595). It holds 3 reactions.
The model file names no subsystems; reactions are grouped by the subsystem or pathway that their identifiers have in BiGG, VMH, KEGG or MetaCyc, so a group may be only a fragment of its pathway.

1. (2-Aminoethyl)phosphonate:pyruvate aminotransferase (rxn02900), EC 2.6.1.37
   Pyruvate + Ciliatine <-> L-Alanine + Phosphonoacetaldehyde  (cytosol)

2. 2-Phosphonoacetaldehyde phosphonohydrolase (rxn00537), EC 3.11.1.1
   H2O + Phosphonoacetaldehyde -> Phosphate + Acetaldehyde  (cytosol)

3. acetyl-CoA:demethylphosphinothricin N-acetyltransferase (rxn14043), EC 2.3.1.-, 2.3.1.183
   Acetyl-CoA + Demethylphosphinothricin <-> CoA + N-Adpt  (cytosol)